Fatty acid synthesis in Lactobacillus helveticus H10
Subsystem of AGORA2 Lactobacillus helveticus H10, a genome-scale metabolic model of Lactobacillus helveticus H10, version 2.01. It holds 91 reactions and 4 genes.
Reactions are grouped by the subsystem they have in other AGORA2 strains.

1. 2-methylpropionyl-ACPmalonyl-[acyl-carrier-protein] C-acyltransferase (decarboxylating) (3OAS2M3), EC 2.3.1.41
   2-methylpropionyl-ACP,isobutyryl-ACP + H+ + Malonyl-[acyl-carrier protein] → 4-methyl-3-oxo-pentanoyl-ACP + acyl carrier protein + CO2  (cytoplasm)
   Genes: LBHH_RS10105 and LBHH_RS10125

2. 4-methyl-3-oxo-pentanoyl-ACPNADP+ oxidoreductase (3OAR4M5), EC 1.1.1.100
   4-methyl-3-oxo-pentanoyl-ACP + H+ + NADPH ⇌ 4-methyl-3-hydroxy-pentanoyl-ACP + NADP+  (cytoplasm)
   Genes: LBHH_RS10110

3. 3-methylbutanoyl-ACPmalonyl-[acyl-carrier-protein] C-acyltransferase (decarboxylating) (3OAS3M4), EC 2.3.1.41
   3-methylbutanoyl-ACP,isovaleryl-ACP + H+ + Malonyl-[acyl-carrier protein] → 5-methyl-3-oxo-hexanoyl-ACP + acyl carrier protein + CO2  (cytoplasm)
   Genes: LBHH_RS10125 and LBHH_RS10105

4. 5-methyl-3-oxo-hexanoyl-ACPNADP+ oxidoreductase (3OAR5M6), EC 1.1.1.100
   5-methyl-3-oxo-hexanoyl-ACP + H+ + NADPH ⇌ 5-methyl-3-hydroxy-hexanoyl-ACP + NADP+  (cytoplasm)
   Genes: LBHH_RS10110

5. 5-methyl-3-hydroxy-hexanoyl-ACP hydro-lyase (3HAD5M6), EC 4.2.1.59
   5-methyl-3-hydroxy-hexanoyl-ACP → 5-methyl-trans-hex-2-enoyl-ACP + H2O  (cytoplasm)

6. 5-methyl-trans-hex-2-enoyl-ACPNAD+ oxidoreductase (A-specific) (EAR5M6x), EC 1.3.1.9
   5-methyl-trans-hex-2-enoyl-ACP + H+ + NADH → 5-methyl-hexanoyl-ACP + NAD+  (cytoplasm)
   Genes: LBHH_RS10075

7. 5-methyl-hexanoyl-ACPmalonyl-[acyl-carrier-protein] C-acyltransferase (decarboxylating) (3OAS5M6), EC 2.3.1.41
   5-methyl-hexanoyl-ACP + H+ + Malonyl-[acyl-carrier protein] → 7-methyl-3-oxo-octanoyl-ACP + acyl carrier protein + CO2  (cytoplasm)
   Genes: LBHH_RS10105 and LBHH_RS10125

8. 7-methyl-3-oxo-octanoyl-ACPNADP+ oxidoreductase (3OAR7M8), EC 1.1.1.100
   7-methyl-3-oxo-octanoyl-ACP + H+ + NADPH ⇌ 7-methyl-3-hydroxy-octanoyl-ACP + NADP+  (cytoplasm)
   Genes: LBHH_RS10110

9. 7-methyl-3-hydroxy-octanoyl-ACP hydro-lyase (3HAD7M8), EC 4.2.1.59
   7-methyl-3-hydroxy-octanoyl-ACP → 7-methyl-trans-oct-2-enoyl-ACP + H2O  (cytoplasm)

10. 7-methyl-trans-oct-2-enoyl-ACPNAD+ oxidoreductase (A-specific) (EAR7M8x), EC 1.3.1.9
   7-methyl-trans-oct-2-enoyl-ACP + H+ + NADH → 7-methyl-octanoyl-ACP + NAD+  (cytoplasm)
   Genes: LBHH_RS10075

11. 7-methyl-octanoyl-ACPmalonyl-[acyl-carrier-protein] C-acyltransferase (decarboxylating) (3OAS7M8), EC 2.3.1.41
   7-methyl-octanoyl-ACP + H+ + Malonyl-[acyl-carrier protein] → 9-methyl-3-oxo-decanoyl-ACP + acyl carrier protein + CO2  (cytoplasm)
   Genes: LBHH_RS10105 and LBHH_RS10125

12. 9-methyl-3-oxo-decanoyl-ACPNADP+ oxidoreductase (3OAR9M10), EC 1.1.1.100
   9-methyl-3-oxo-decanoyl-ACP + H+ + NADPH ⇌ 9-methyl-3-hydroxy-decanoyl-ACP + NADP+  (cytoplasm)
   Genes: LBHH_RS10110

13. 9-methyl-3-hydroxy-decanoyl-ACP hydro-lyase (3HAD9M10), EC 4.2.1.59
   9-methyl-3-hydroxy-decanoyl-ACP → 9-methyl-trans-dec-2-enoyl-ACP + H2O  (cytoplasm)

14. 9-methyl-trans-dec-2-enoyl-ACPNAD+ oxidoreductase (A-specific) (EAR9M10x), EC 1.3.1.9
   9-methyl-trans-dec-2-enoyl-ACP + H+ + NADH → 9-methyl-decanoyl-ACP + NAD+  (cytoplasm)
   Genes: LBHH_RS10075

15. 9-methyl-decanoyl-ACPmalonyl-[acyl-carrier-protein] C-acyltransferase (decarboxylating) (3OAS9M10), EC 2.3.1.41
   9-methyl-decanoyl-ACP + H+ + Malonyl-[acyl-carrier protein] → 11-methyl-3-oxo-dodecanoyl-ACP + acyl carrier protein + CO2  (cytoplasm)
   Genes: LBHH_RS10105 and LBHH_RS10125

16. 11-methyl-3-oxo-dodecanoyl-ACPNADP+ oxidoreductase (3OAR11M12), EC 1.1.1.100
   11-methyl-3-oxo-dodecanoyl-ACP + H+ + NADPH ⇌ 11-methyl-3-hydroxy-dodecanoyl-ACP + NADP+  (cytoplasm)
   Genes: LBHH_RS10110

17. 11-methyl-3-hydroxy-dodecanoyl-ACP hydro-lyase (3HAD11M12), EC 4.2.1.59
   11-methyl-3-hydroxy-dodecanoyl-ACP → 11-methyl-trans-dodec-2-enoyl-ACP + H2O  (cytoplasm)

18. 11-methyl-trans-dodec-2-enoyl-ACPNAD+ oxidoreductase (A-specific) (EAR11M12x), EC 1.3.1.9
   11-methyl-trans-dodec-2-enoyl-ACP + H+ + NADH → 11-methyl-dodecanoyl-ACP + NAD+  (cytoplasm)
   Genes: LBHH_RS10075

19. 11-methyl-dodecanoyl-ACPmalonyl-[acyl-carrier-protein] C-acyltransferase (decarboxylating) (3OAS11M12), EC 2.3.1.41
   11-methyl-dodecanoyl-ACP + H+ + Malonyl-[acyl-carrier protein] → 13-methyl-3-oxo-tetra-decanoyl-ACP + acyl carrier protein + CO2  (cytoplasm)
   Genes: LBHH_RS10125 and LBHH_RS10105

20. 13-methyl-3-oxo-tetra-decanoyl-ACPNADP+ oxidoreductase (3OAR13M14), EC 1.1.1.100
   13-methyl-3-oxo-tetra-decanoyl-ACP + H+ + NADPH ⇌ 13-methyl-3-hydroxy-tetra-decanoyl-ACP + NADP+  (cytoplasm)
   Genes: LBHH_RS10110

21. 13-methyl-3-hydroxy-tetra-decanoyl-ACP hydro-lyase (3HAD13M14), EC 4.2.1.59
   13-methyl-3-hydroxy-tetra-decanoyl-ACP → 13-methyl-trans-tetra-dec-2-enoyl-ACP + H2O  (cytoplasm)

22. 13-methyl-trans-tetra-dec-2-enoyl-ACPNAD+ oxidoreductase (A-specific) (EAR13M14x), EC 1.3.1.9
   13-methyl-trans-tetra-dec-2-enoyl-ACP + H+ + NADH → 13-methyl-tetra-decanoyl-ACP + NAD+  (cytoplasm)
   Genes: LBHH_RS10075

23. 13-methyl-tetra-decanoyl-ACPmalonyl-[acyl-carrier-protein] C-acyltransferase (decarboxylating) (3OAS13M14), EC 2.3.1.41
   13-methyl-tetra-decanoyl-ACP + H+ + Malonyl-[acyl-carrier protein] → 15-methyl-3-oxo-hexa-decanoyl-ACP + acyl carrier protein + CO2  (cytoplasm)
   Genes: LBHH_RS10105 and LBHH_RS10125

24. 15-methyl-3-oxo-hexa-decanoyl-ACPNADP+ oxidoreductase (3OAR15M16), EC 1.1.1.100
   15-methyl-3-oxo-hexa-decanoyl-ACP + H+ + NADPH ⇌ 15-methyl-3-hydroxy-hexa-decanoyl-ACP + NADP+  (cytoplasm)
   Genes: LBHH_RS10110

25. 15-methyl-3-hydroxy-hexa-decanoyl-ACP hydro-lyase (3HAD15M16), EC 4.2.1.59
   15-methyl-3-hydroxy-hexa-decanoyl-ACP → 15-methyl-trans-hexa-dec-2-enoyl-ACP + H2O  (cytoplasm)

26. 15-methyl-trans-hexa-dec-2-enoyl-ACPNAD+ oxidoreductase (A-specific) (EAR15M16x), EC 1.3.1.9
   15-methyl-trans-hexa-dec-2-enoyl-ACP + H+ + NADH → 15-methyl-hexa-decanoyl-ACP + NAD+  (cytoplasm)
   Genes: LBHH_RS10075

27. 4-methyl-3-oxo-hexanoyl-ACPmalonyl-[acyl-carrier-protein] C-acyltransferase (decarboxylating) (3OAS4M3O6), EC 2.3.1.41
   2-methylbutanoyl-ACP,2-methylbutyryl-ACP + H+ + Malonyl-[acyl-carrier protein] → 4-methyl-3-oxo-hexanoyl-ACP + acyl carrier protein + CO2  (cytoplasm)
   Genes: LBHH_RS10105 and LBHH_RS10125

28. 4-methyl-3-oxo-hexanoyl-ACPNADP+ oxidoreductase (3OAR4M6), EC 1.1.1.100
   4-methyl-3-oxo-hexanoyl-ACP + H+ + NADPH ⇌ 4-methyl-3-hydroxy-hexanoyl-ACP + NADP+  (cytoplasm)
   Genes: LBHH_RS10110

29. 4-methyl-3-hydroxy-hexanoyl-ACP hydro-lyase (3HAD4M6), EC 4.2.1.59
   4-methyl-3-hydroxy-hexanoyl-ACP → 4-methyl-trans-hex-2-enoyl-ACP + H2O  (cytoplasm)

30. 4-methyl-trans-hex-2-enoyl-ACPNAD+ oxidoreductase (A-specific) (EAR4M6x), EC 1.3.1.9
   4-methyl-trans-hex-2-enoyl-ACP + H+ + NADH → 4-methyl-hexanoyl-ACP + NAD+  (cytoplasm)
   Genes: LBHH_RS10075

31. 4-methyl-hexanoyl-ACPmalonyl-[acyl-carrier-protein] C-acyltransferase (decarboxylating) (3OAS4M6), EC 2.3.1.41
   4-methyl-hexanoyl-ACP + H+ + Malonyl-[acyl-carrier protein] → 6-methyl-3-oxo-octanoyl-ACP + acyl carrier protein + CO2  (cytoplasm)
   Genes: LBHH_RS10125 and LBHH_RS10105

32. 6-methyl-3-oxo-octanoyl-ACPNADP+ oxidoreductase (3OAR6M8), EC 1.1.1.100
   6-methyl-3-oxo-octanoyl-ACP + H+ + NADPH ⇌ 6-methyl-3-hydroxy-octanoyl-ACP + NADP+  (cytoplasm)
   Genes: LBHH_RS10110

33. 6-methyl-3-hydroxy-octanoyl-ACP hydro-lyase (3HAD6M8), EC 4.2.1.59
   6-methyl-3-hydroxy-octanoyl-ACP → 6-methyl-trans-oct-2-enoyl-ACP + H2O  (cytoplasm)

34. 6-methyl-trans-oct-2-enoyl-ACPNAD+ oxidoreductase (A-specific) (EAR6M8x), EC 1.3.1.9
   6-methyl-trans-oct-2-enoyl-ACP + H+ + NADH → 6-methyl-octanoyl-ACP + NAD+  (cytoplasm)
   Genes: LBHH_RS10075

35. 6-methyl-octanoyl-ACPmalonyl-[acyl-carrier-protein] C-acyltransferase (decarboxylating) (3OAS6M8), EC 2.3.1.41
   6-methyl-octanoyl-ACP + H+ + Malonyl-[acyl-carrier protein] → 8-methyl-3-oxo-decanoyl-ACP + acyl carrier protein + CO2  (cytoplasm)
   Genes: LBHH_RS10125 and LBHH_RS10105

36. 8-methyl-3-oxo-decanoyl-ACPNADP+ oxidoreductase (3OAR8M10), EC 1.1.1.100
   8-methyl-3-oxo-decanoyl-ACP + H+ + NADPH ⇌ 8-methyl-3-hydroxy-decanoyl-ACP + NADP+  (cytoplasm)
   Genes: LBHH_RS10110

37. 8-methyl-3-hydroxy-decanoyl-ACP hydro-lyase (3HAD8M10), EC 4.2.1.59
   8-methyl-3-hydroxy-decanoyl-ACP → 8-methyl-trans-dec-2-enoyl-ACP + H2O  (cytoplasm)

38. 8-methyl-trans-dec-2-enoyl-ACPNAD+ oxidoreductase (A-specific) (EAR8M10x), EC 1.3.1.9
   8-methyl-trans-dec-2-enoyl-ACP + H+ + NADH → 8-methyl-decanoyl-ACP + NAD+  (cytoplasm)
   Genes: LBHH_RS10075

39. 8-methyl-decanoyl-ACPmalonyl-[acyl-carrier-protein] C-acyltransferase (decarboxylating) (3OAS8M10), EC 2.3.1.41
   8-methyl-decanoyl-ACP + H+ + Malonyl-[acyl-carrier protein] → 10-methyl-3-oxo-dodecanoyl-ACP + acyl carrier protein + CO2  (cytoplasm)
   Genes: LBHH_RS10125 and LBHH_RS10105

40. 10-methyl-3-oxo-dodecanoyl-ACPNADP+ oxidoreductase (3OAR10M12), EC 1.1.1.100
   10-methyl-3-oxo-dodecanoyl-ACP + H+ + NADPH ⇌ 10-methyl-3-hydroxy-dodecanoyl-ACP + NADP+  (cytoplasm)
   Genes: LBHH_RS10110

41. 10-methyl-3-hydroxy-dodecanoyl-ACP hydro-lyase (3HAD10M12), EC 4.2.1.59
   10-methyl-3-hydroxy-dodecanoyl-ACP → 10-methyl-trans-dodec-2-enoyl-ACP + H2O  (cytoplasm)

42. 10-methyl-trans-dodec-2-enoyl-ACPNAD+ oxidoreductase (A-specific) (EAR10M12x), EC 1.3.1.9
   10-methyl-trans-dodec-2-enoyl-ACP + H+ + NADH → 10-methyl-dodecanoyl-ACP + NAD+  (cytoplasm)
   Genes: LBHH_RS10075

43. 10-methyl-dodecanoyl-ACPmalonyl-[acyl-carrier-protein] C-acyltransferase (decarboxylating) (3OAS10M12), EC 2.3.1.41
   10-methyl-dodecanoyl-ACP + H+ + Malonyl-[acyl-carrier protein] → 12-methyl-3-oxo-tetra-decanoyl-ACP + acyl carrier protein + CO2  (cytoplasm)
   Genes: LBHH_RS10125 and LBHH_RS10105

44. 12-methyl-3-oxo-tetra-decanoyl-ACPNADP+ oxidoreductase (3OAR12M14), EC 1.1.1.100
   12-methyl-3-oxo-tetra-decanoyl-ACP + H+ + NADPH ⇌ 12-methyl-3-hydroxy-tetra-decanoyl-ACP + NADP+  (cytoplasm)
   Genes: LBHH_RS10110

45. 12-methyl-3-hydroxy-tetra-decanoyl-ACP hydro-lyase (3HAD12M14), EC 4.2.1.59
   12-methyl-3-hydroxy-tetra-decanoyl-ACP → 12-methyl-trans-tetra-dec-2-enoyl-ACP + H2O  (cytoplasm)

46. 12-methyl-trans-tetra-dec-2-enoyl-ACPNAD+ oxidoreductase (A-specific) (EAR12M14x), EC 1.3.1.9
   12-methyl-trans-tetra-dec-2-enoyl-ACP + H+ + NADH → 12-methyl-tetra-decanoyl-ACP + NAD+  (cytoplasm)
   Genes: LBHH_RS10075

47. 12-methyl-tetra-decanoyl-ACPmalonyl-[acyl-carrier-protein] C-acyltransferase (decarboxylating) (3OAS12M14), EC 2.3.1.41
   12-methyl-tetra-decanoyl-ACP + H+ + Malonyl-[acyl-carrier protein] → 14-methyl-3-oxo-hexa-decanoyl-ACP + acyl carrier protein + CO2  (cytoplasm)
   Genes: LBHH_RS10125 and LBHH_RS10105

48. 14-methyl-3-oxo-hexa-decanoyl-ACPNADP+ oxidoreductase (3OAR14M16), EC 1.1.1.100
   14-methyl-3-oxo-hexa-decanoyl-ACP + H+ + NADPH ⇌ 14-methyl-3-hydroxy-hexa-decanoyl-ACP + NADP+  (cytoplasm)
   Genes: LBHH_RS10110

49. 14-methyl-3-hydroxy-hexa-decanoyl-ACP hydro-lyase (3HAD14M16), EC 4.2.1.59
   14-methyl-3-hydroxy-hexa-decanoyl-ACP → 14-methyl-trans-hexa-dec-2-enoyl-ACP + H2O  (cytoplasm)

50. 14-methyl-trans-hexa-dec-2-enoyl-ACPNAD+ oxidoreductase (A-specific) (EAR14M16x), EC 1.3.1.9
   14-methyl-trans-hexa-dec-2-enoyl-ACP + H+ + NADH → 14-methyl-hexa-decanoyl-ACP + NAD+  (cytoplasm)
   Genes: LBHH_RS10075

51. enoyl-[acyl-carrier-protein] reductase (NADH) (n-C10:0) (EAR100x), EC 1.3.1.9
   H+ + NADH + trans-Dec-2-enoyl-[acyl-carrier protein] → Decanoyl-ACP (n-C10:0ACP) + NAD+  (cytoplasm)
   Genes: LBHH_RS10075

52. 3-oxoacyl-[acyl-carrier-protein] synthase (n-C12:0) (3OAS120), EC 2.3.1.41
   Decanoyl-ACP (n-C10:0ACP) + H+ + Malonyl-[acyl-carrier protein] → 3-Oxododecanoyl-[acyl-carrier protein] + acyl carrier protein + CO2  (cytoplasm)
   Genes: LBHH_RS10125 and LBHH_RS10105

53. 3-oxoacyl-[acyl-carrier-protein] reductase (n-C12:0) (3OAR120), EC 1.1.1.100
   3-Oxododecanoyl-[acyl-carrier protein] + H+ + NADPH ⇌ (R)-3-Hydroxydodecanoyl-[acyl-carrier protein] + NADP+  (cytoplasm)
   Genes: LBHH_RS10110

54. 10-methyl-trans-undec-2-enoyl-ACPNAD+ oxidoreductase (A-specific) (EAR10M11x), EC 1.3.1.9
   10-methyl-trans-undec-2-enoyl-ACP + H+ + NADH → 10-methyl-undecanoyl-ACP + NAD+  (cytoplasm)
   Genes: LBHH_RS10075

55. 10-methyl-undecanoyl-ACPmalonyl-[acyl-carrier-protein] C-acyltransferase (decarboxylating) (3OAS10M11), EC 2.3.1.41
   10-methyl-undecanoyl-ACP + H+ + Malonyl-[acyl-carrier protein] → 12-methyl-3-oxo-tridecanoyl-ACP + acyl carrier protein + CO2  (cytoplasm)
   Genes: LBHH_RS10105 and LBHH_RS10125

56. 12-methyl-3-oxo-tridecanoyl-ACPNADP+ oxidoreductase (3OAR12M13), EC 1.1.1.100
   12-methyl-3-oxo-tridecanoyl-ACP + H+ + NADPH ⇌ 12-methyl-3-hydroxy-tridecanoyl-ACP + NADP+  (cytoplasm)
   Genes: LBHH_RS10110

57. enoyl-[acyl-carrier-protein] reductase (NADH) (n-C12:0) (EAR120x), EC 1.3.1.9
   H+ + NADH + trans-Dodec-2-enoyl-[acyl-carrier protein] → Dodecanoyl-ACP (n-C12:0ACP) + NAD+  (cytoplasm)
   Genes: LBHH_RS10075

58. 3-oxoacyl-[acyl-carrier-protein] synthase (n-C14:0) (3OAS140), EC 2.3.1.41
   Dodecanoyl-ACP (n-C12:0ACP) + H+ + Malonyl-[acyl-carrier protein] → 3-Oxotetradecanoyl-[acyl-carrier protein] + acyl carrier protein + CO2  (cytoplasm)
   Genes: LBHH_RS10125 and LBHH_RS10105

59. 3-oxoacyl-[acyl-carrier-protein] reductase (n-C14:0) (3OAR140), EC 1.1.1.100
   3-Oxotetradecanoyl-[acyl-carrier protein] + H+ + NADPH ⇌ (R)-3-Hydroxytetradecanoyl-[acyl-carrier protein] + NADP+  (cytoplasm)
   Genes: LBHH_RS10110

60. 12-methyl-trans-tridec-2-enoyl-ACPNAD+ oxidoreductase (A-specific) (EAR12M13x), EC 1.3.1.9
   12-methyl-trans-tridec-2-enoyl-ACP + H+ + NADH → 12-methyl-tridecanoyl-ACP + NAD+  (cytoplasm)
   Genes: LBHH_RS10075

61. 12-methyl-tridecanoyl-ACPmalonyl-[acyl-carrier-protein] C-acyltransferase (decarboxylating) (3OAS12M13), EC 2.3.1.41
   12-methyl-tridecanoyl-ACP + H+ + Malonyl-[acyl-carrier protein] → 14-methyl-3-oxo-pentadecanoyl-ACP + acyl carrier protein + CO2  (cytoplasm)
   Genes: LBHH_RS10105 and LBHH_RS10125

62. 14-methyl-3-oxo-pentadecanoyl-ACPNADP+ oxidoreductase (3OAR14M15), EC 1.1.1.100
   14-methyl-3-oxo-pentadecanoyl-ACP + H+ + NADPH ⇌ 14-methyl-3-hydroxy-pentadecanoyl-ACP + NADP+  (cytoplasm)
   Genes: LBHH_RS10110

63. enoyl-[acyl-carrier-protein] reductase (NADH) (n-C14:0) (EAR140x), EC 1.3.1.9
   H+ + NADH + trans-Tetradec-2-enoyl-[acyl-carrier protein] → Myristoyl-ACP (n-C14:0ACP) + NAD+  (cytoplasm)
   Genes: LBHH_RS10075

64. 3-oxoacyl-[acyl-carrier-protein] synthase (n-C16:0) (3OAS160), EC 2.3.1.41
   H+ + Malonyl-[acyl-carrier protein] + Myristoyl-ACP (n-C14:0ACP) → 3-Oxohexadecanoyl-[acyl-carrier protein] + acyl carrier protein + CO2  (cytoplasm)
   Genes: LBHH_RS10105 and LBHH_RS10125

65. 3-oxoacyl-[acyl-carrier-protein] reductase (n-C16:0) (3OAR160), EC 1.1.1.100
   3-Oxohexadecanoyl-[acyl-carrier protein] + H+ + NADPH ⇌ R-3-hydroxypalmitoyl-[acyl-carrier protein] + NADP+  (cytoplasm)
   Genes: LBHH_RS10110

66. 14-methyl-trans-pentadec-2-enoyl-ACPNAD+ oxidoreductase (A-specific) (EAR14M15x), EC 1.3.1.9
   14-methyl-trans-pentadec-2-enoyl-ACP + H+ + NADH → 14-methyl-pentadecanoyl-ACP + NAD+  (cytoplasm)
   Genes: LBHH_RS10075

67. enoyl-[acyl-carrier-protein] reductase (NADH) (n-C16:0) (EAR160x), EC 1.3.1.9
   H+ + NADH + trans-Hexadec-2-enoyl-[acyl-carrier protein] → NAD+ + Palmitoyl-ACP (n-C16:0ACP)  (cytoplasm)
   Genes: LBHH_RS10075

68. 3-oxoacyl-[acyl-carrier-protein] synthase (n-C18:0) (3OAS180), EC 2.3.1.41
   H+ + Malonyl-[acyl-carrier protein] + Palmitoyl-ACP (n-C16:0ACP) → 3-Oxooctadecanoyl-[acyl-carrier protein] + acyl carrier protein + CO2  (cytoplasm)
   Genes: LBHH_RS10105 and LBHH_RS10125

69. 3-oxoacyl-[acyl-carrier-protein] reductase (n-C18:0) (3OAR180), EC 1.1.1.100
   3-Oxooctadecanoyl-[acyl-carrier protein] + H+ + NADPH ⇌ (R)-3-Hydroxyoctadecanoyl-[acyl-carrier protein] + NADP+  (cytoplasm)
   Genes: LBHH_RS10110

70. enoyl-[acyl-carrier-protein] reductase (NADH) (n-C18:0) (EAR180x), EC 1.3.1.9
   H+ + NADH + trans-octadec-2-enoyl-[acyl-carrier protein] → NAD+ + Octadecanoyl-ACP (n-C18:0ACP)  (cytoplasm)
   Genes: LBHH_RS10075

71. enoyl-[acyl-carrier-protein] reductase (NADH) (n-C4:0) (EAR40x), EC 1.3.1.9
   But-2-enoyl-[acyl-carrier protein] + H+ + NADH → Butyryl-ACP (n-C4:0ACP) + NAD+  (cytoplasm)
   Genes: LBHH_RS10075

72. 3-oxoacyl-[acyl-carrier-protein] synthase (n-C6:0) (3OAS60), EC 2.3.1.41
   Butyryl-ACP (n-C4:0ACP) + H+ + Malonyl-[acyl-carrier protein] → 3-Oxohexanoyl-[acyl-carrier protein] + acyl carrier protein + CO2  (cytoplasm)
   Genes: LBHH_RS10105 and LBHH_RS10125

73. 3-oxoacyl-[acyl-carrier-protein] reductase (n-C6:0) (3OAR60), EC 1.1.1.100
   3-Oxohexanoyl-[acyl-carrier protein] + H+ + NADPH ⇌ (R)-3-Hydroxyhexanoyl-[acyl-carrier protein] + NADP+  (cytoplasm)
   Genes: LBHH_RS10110

74. 4-methyl-trans-pent-2-enoyl-ACPNAD+ oxidoreductase (A-specific) (EAR4M5x), EC 1.3.1.9
   4-methyl-trans-pent-2-enoyl-ACP + H+ + NADH → 4-methyl-pentanoyl-ACP + NAD+  (cytoplasm)
   Genes: LBHH_RS10075

75. 4-methyl-pentanoyl-ACPmalonyl-[acyl-carrier-protein] C-acyltransferase (decarboxylating) (3OAS4M5), EC 2.3.1.41
   4-methyl-pentanoyl-ACP + H+ + Malonyl-[acyl-carrier protein] → 6-methyl-3-oxo-heptanoyl-ACP + acyl carrier protein + CO2  (cytoplasm)
   Genes: LBHH_RS10105 and LBHH_RS10125

76. 6-methyl-3-oxo-heptanoyl-ACPNADP+ oxidoreductase (3OAR6M7), EC 1.1.1.100
   6-methyl-3-oxo-heptanoyl-ACP + H+ + NADPH ⇌ 6-methyl-3-hydroxy-heptanoyl-ACP + NADP+  (cytoplasm)
   Genes: LBHH_RS10110

77. enoyl-[acyl-carrier-protein] reductase (NADH) (n-C6:0) (EAR60x), EC 1.3.1.9
   H+ + NADH + trans-Hex-2-enoyl-[acyl-carrier protein] → Hexanoyl-ACP (n-C6:0ACP) + NAD+  (cytoplasm)
   Genes: LBHH_RS10075

78. 3-oxoacyl-[acyl-carrier-protein] synthase (n-C8:0) (3OAS80), EC 2.3.1.41
   H+ + Hexanoyl-ACP (n-C6:0ACP) + Malonyl-[acyl-carrier protein] → 3-Oxooctanoyl-[acyl-carrier protein] + acyl carrier protein + CO2  (cytoplasm)
   Genes: LBHH_RS10105 and LBHH_RS10125

79. 3-oxoacyl-[acyl-carrier-protein] reductase (n-C8:0) (3OAR80), EC 1.1.1.100
   3-Oxooctanoyl-[acyl-carrier protein] + H+ + NADPH ⇌ (R)-3-Hydroxyoctanoyl-[acyl-carrier protein] + NADP+  (cytoplasm)
   Genes: LBHH_RS10110

80. 6-methyl-trans-hept-2-enoyl-ACPNAD+ oxidoreductase (A-specific) (EAR6M7x), EC 1.3.1.9
   6-methyl-trans-hept-2-enoyl-ACP + H+ + NADH → 6-methyl-heptanoyl-ACP + NAD+  (cytoplasm)
   Genes: LBHH_RS10075

81. 6-methyl-heptanoyl-ACPmalonyl-[acyl-carrier-protein] C-acyltransferase (decarboxylating) (3OAS6M7), EC 2.3.1.41
   6-methyl-heptanoyl-ACP + H+ + Malonyl-[acyl-carrier protein] → 8-methyl-3-oxo-nonanoyl-ACP + acyl carrier protein + CO2  (cytoplasm)
   Genes: LBHH_RS10125 and LBHH_RS10105

82. 8-methyl-3-oxo-nonanoyl-ACPNADP+ oxidoreductase (3OAR8M9), EC 1.1.1.100
   8-methyl-3-oxo-nonanoyl-ACP + H+ + NADPH ⇌ 8-methyl-3-hydroxy-nonanoyl-ACP + NADP+  (cytoplasm)
   Genes: LBHH_RS10110

83. enoyl-[acyl-carrier-protein] reductase (NADH) (n-C8:0) (EAR80x), EC 1.3.1.9
   H+ + NADH + trans-Oct-2-enoyl-[acyl-carrier protein] → NAD+ + Octanoyl-ACP (n-C8:0ACP)  (cytoplasm)
   Genes: LBHH_RS10075

84. 3-oxoacyl-[acyl-carrier-protein] synthase (n-C10:0) (3OAS100), EC 2.3.1.41
   H+ + Malonyl-[acyl-carrier protein] + Octanoyl-ACP (n-C8:0ACP) → 3-Oxodecanoyl-[acyl-carrier protein] + acyl carrier protein + CO2  (cytoplasm)
   Genes: LBHH_RS10125 and LBHH_RS10105

85. 3-oxoacyl-[acyl-carrier-protein] reductase (n-C10:0) (3OAR100), EC 1.1.1.100
   3-Oxodecanoyl-[acyl-carrier protein] + H+ + NADPH ⇌ (R)-3-Hydroxydecanoyl-[acyl-carrier protein] + NADP+  (cytoplasm)
   Genes: LBHH_RS10110

86. 8-methyl-trans-non-2-enoyl-ACPNAD+ oxidoreductase (A-specific) (EAR8M9x), EC 1.3.1.9
   8-methyl-trans-non-2-enoyl-ACP + H+ + NADH → 8-methyl-nonanoyl-ACP + NAD+  (cytoplasm)
   Genes: LBHH_RS10075

87. 8-methyl-nonanoyl-ACPmalonyl-[acyl-carrier-protein] C-acyltransferase (decarboxylating) (3OAS8M9), EC 2.3.1.41
   8-methyl-nonanoyl-ACP + H+ + Malonyl-[acyl-carrier protein] → 10-methyl-3-oxo-undecanoyl-ACP + acyl carrier protein + CO2  (cytoplasm)
   Genes: LBHH_RS10125 and LBHH_RS10105

88. 10-methyl-3-oxo-undecanoyl-ACPNADP+ oxidoreductase (3OAR10M11), EC 1.1.1.100
   10-methyl-3-oxo-undecanoyl-ACP + H+ + NADPH ⇌ 10-methyl-3-hydroxy-undecanoyl-ACP + NADP+  (cytoplasm)
   Genes: LBHH_RS10110

89. beta-ketoacyl-ACP synthase (KAS14), EC 2.3.1.41
   Acetyl-ACP + H+ + Malonyl-[acyl-carrier protein] → acyl carrier protein + Acetoacetyl-ACP + CO2  (cytoplasm)
   Genes: LBHH_RS10125 and LBHH_RS10105

90. 3-oxoacyl-[acyl-carrier-protein] reductase (n-C4:0) (3OAR40), EC 1.1.1.100
   Acetoacetyl-ACP + H+ + NADPH ⇌ (3R)-3-Hydroxyacyl-[acyl-carrier protein] + NADP+  (cytoplasm)
   Genes: LBHH_RS10110

91. Fatty acid biosynthesis (n-C18:0) (C180SN)
   Acetoacetyl-ACP + 23 H+ + 7 Malonyl-[acyl-carrier protein] + 16 NADPH → 7 acyl carrier protein + 7 CO2 + 8 H2O + 16 NADP+ + Octadecanoyl-ACP (n-C18:0ACP)  (cytoplasm)